Organism: Rhizobium skierniewicense. Proteins placed by automatic annotation (unreviewed entries).

Sub-pathway: L-seryl-tRNA(Sec) from L-serine and tRNA(Sec)
Step 1 of 1: serine--tRNA ligase (EC 6.1.1.11). Genes: serS (GGQ73_003693, A0A7W6G3C7)
  tRNA(Ser) + L-serine + ATP = L-seryl-tRNA(Ser) + AMP + diphosphate + H(+) [RHEA:12292]
  tRNA(Sec) + L-serine + ATP = L-seryl-tRNA(Sec) + AMP + diphosphate + H(+) [RHEA:42580]

Pathway: selenocysteinyl-tRNA(Sec) biosynthesis (aminoacyl-trna biosynthesis) in Rhizobium skierniewicense.
